A KEGG organism pathway
Organism: Nitrosomonas sp. AL212 (Prokaryotes > Bacteria > Betaproteobacteria > Nitrosomonas)
The steps and any description are KEGG's general ones. This genome's genes are matched to them by orthology.

## Reactions
* 1D-myo-Inositol 3-phosphate => myo-Inositol. 1D-myo-Inositol 3-phosphate + H2O <=> myo-Inositol + Orthophosphate (R01187, EC 3.1.3.25). Catalysed by myo-inositol-1(or 4)-monophosphatase: NAL212_0282, NAL212_2616.
* Inositol 1-phosphate => myo-Inositol. Inositol 1-phosphate + H2O <=> myo-Inositol + Orthophosphate (R01185, EC 3.1.3.25). Catalysed by myo-inositol-1(or 4)-monophosphatase: NAL212_0282, NAL212_2616.
* Glycerone phosphate => D-Glyceraldehyde 3-phosphate. D-Glyceraldehyde 3-phosphate <=> Glycerone phosphate (R01015, EC 5.3.1.1). Catalysed by triosephosphate isomerase (TIM): NAL212_2743.
* myo-Inositol 4-phosphate => myo-Inositol. myo-Inositol 4-phosphate + H2O <=> myo-Inositol + Orthophosphate (R01186, EC 3.1.3.25). Catalysed by myo-inositol-1(or 4)-monophosphatase: NAL212_0282, NAL212_2616.

The pathway described above: Inositol phosphate metabolism - Nitrosomonas sp. AL212
KEGG pathway nit00562
Class: Metabolism > Carbohydrate metabolism
